# Methane metabolism - Methylomusa anaerophila
KEGG pathway mana00680
Organism: Methylomusa anaerophila (Prokaryotes > Bacteria > other Bacillota > Methylomusa)
Genes are placed on KEGG's reference pathway by orthology. The organism may not use every step.
Class: Metabolism > Energy metabolism

Methane is metabolized principally by methanotrophs and methanogens in the global carbon cycle. Methanotrophs consume methane as the only source of carbon, while methanogens produce methane as a metabolic byproduct. Methylotrophs, which are microorganisms that can obtain energy for growth by oxidizing one-carbon compounds, such as methanol and methane, are situated between methanotrophs and methanogens. Methanogens can obtain energy for growth by converting a limited number of substrates to methane under anaerobic conditions. Three types of methanogenic pathways are known: CO2 to methane, methanol to methane, and acetate to methane. Methanogens use 2-mercaptoethanesulfonate (CoM; coenzyme M) as the terminal methyl carrier in methanogenesis and have four enzymes for CoM biosynthesis. Coenzyme B-Coenzyme M heterodisulfide reductase (Hdr), requiring for the final reaction steps of methanogenic pathway, is divided into two types: cytoplasmic HdrABC in most methanogens and membrane-bound HdrED in Methanosarcina species. In methanotrophs and methyltrophs methane is oxidized to form formaldehyde, which is at the diverging point for further oxidation to CO2 for energy source and assimilation for biosynthesis. There are three pathways that convert formaldehyde to C2 or C3 compounds: serine pathway, ribulose monophosphate pathway, and xylulose monophosphate pathway. The first two pathways are found in prokaryotes and the third is found in yeast. As a special case of methylotrophs, various amines can be used as carbon sources in trimethylamine metabolism.

Formaldehyde assimilation, ribulose monophosphate pathway (module M00345, partly present)
1) D-Ribulose 5-phosphate + Formaldehyde => D-arabino-Hex-3-ulose 6-phosphate. Reaction R05338. No gene is listed for this step.
2) D-arabino-Hex-3-ulose 6-phosphate => D-Fructose 6-phosphate. Reaction R05339. No gene is listed for this step.
3) D-Fructose 6-phosphate => D-Fructose 1,6-bisphosphate. ATP + D-Fructose 6-phosphate <=> ADP + D-Fructose 1,6-bisphosphate (R00756, EC 2.7.1.11). Catalysed by 6-phosphofructokinase 1: pfkA (MAMMFC1_04228); ATP-dependent phosphofructokinase / diphosphate-dependent phosphofructokinase: pfkA1 (MAMMFC1_02016).
4) D-Fructose 1,6-bisphosphate <=> D-Glyceraldehyde 3-phosphate. D-Fructose 1,6-bisphosphate <=> Glycerone phosphate + D-Glyceraldehyde 3-phosphate (R01068, EC 4.1.2.13). Catalysed by fructose-bisphosphate aldolase, class II: fba_1 (MAMMFC1_02723), fba_2 (MAMMFC1_03320), fbaA (MAMMFC1_03543).

Further reactions
Glycine => L-Serine. 5,10-Methylenetetrahydrofolate + Glycine + H2O <=> Tetrahydrofolate + L-Serine (R00945, EC 2.1.2.1). Catalysed by glycine hydroxymethyltransferase: glyA (MAMMFC1_02187).
2-Phospho-D-glycerate <=> Phosphoenolpyruvate. 2-Phospho-D-glycerate <=> Phosphoenolpyruvate + H2O (R00658, EC 4.2.1.11). Catalysed by enolase 1/2/3: eno_1 (MAMMFC1_00506), eno_2 (MAMMFC1_02455).
Acetyl-CoA => 5-Methyl-5,6,7,8-tetrahydromethanopterin. Acetyl-CoA + 5,6,7,8-Tetrahydromethanopterin <=> CoA + 5-Methyl-5,6,7,8-tetrahydromethanopterin + CO (R09096). Catalysed by acetyl-CoA decarbonylase/synthase, CODH/ACS complex subunit delta: acsD (MAMMFC1_00472); acetyl-CoA decarbonylase/synthase, CODH/ACS complex subunit gamma: acsC (MAMMFC1_00475).
D-Fructose 1,6-bisphosphate => D-Fructose 6-phosphate. D-Fructose 1,6-bisphosphate + H2O <=> D-Fructose 6-phosphate + Orthophosphate (R00762, EC 3.1.3.11). Catalysed by fructose-1,6-bisphosphatase II: glpX (MAMMFC1_01896).
CO2 <=> CO. CO + H2O + 2 Oxidized ferredoxin <=> CO2 + 2 Reduced ferredoxin + 2 H+ (R07157, EC 1.2.7.4). Catalysed by anaerobic carbon-monoxide dehydrogenase iron sulfur subunit: cooF (MAMMFC1_02735); anaerobic carbon-monoxide dehydrogenase catalytic subunit: MAMMFC1_00477, cooS (MAMMFC1_00822), cooS2 (MAMMFC1_02734).
CO => Acetyl-CoA. Acetyl-CoA + Tetrahydrosarcinapterin <=> CoA + 5-Methyl-H4SPT + CO (R10219). Catalysed by acetyl-CoA decarbonylase/synthase, CODH/ACS complex subunit delta: acsD; acetyl-CoA decarbonylase/synthase, CODH/ACS complex subunit gamma: acsC.
L-Serine => 5,10-Methylenetetrahydromethanopterin. L-Serine + 5,6,7,8-Tetrahydromethanopterin <=> 5,10-Methylenetetrahydromethanopterin + Glycine + H2O (R09099, EC 2.1.2.1). Catalysed by glycine hydroxymethyltransferase: glyA.
CO2 => Formate. Formate + NADP+ <=> CO2 + NADPH + H+ (R00134, EC 1.17.1.10). Catalysed by formate dehydrogenase (NADP+) alpha subunit: MAMMFC1_01801.
Formate => CO2. Formate + NAD+ <=> H+ + CO2 + NADH (R00519, EC 1.17.1.9). Catalysed by formate dehydrogenase major subunit: gltD (MAMMFC1_00460); formate dehydrogenase subunit gamma: MAMMFC1_02410.
Methylamine => N-Methyl-L-glutamate. Methylamine + L-Glutamate <=> Ammonia + N-Methyl-L-glutamate (R01586, EC 2.1.1.21). Catalysed by methylamine---glutamate N-methyltransferase subunit C: gltB (MAMMFC1_02802).

Compounds on the reference map, across all species
CO2; Pyruvate; Acetyl-CoA; Acetate; Oxaloacetate; Glycine; Glyoxylate; Formate; L-Serine; Formaldehyde; Phosphoenolpyruvate; L-Tyrosine; D-Fructose 6-phosphate; Tetrahydrofolate; Glycerone phosphate; D-Glyceraldehyde 3-phosphate; Methanol; 5,10-Methylenetetrahydrofolate; (S)-Malate; Hydroxypyruvate; Glycerone; 3-Phospho-D-glycerate; D-Ribulose 5-phosphate; Methylamine; Acetyl phosphate; D-Xylulose 5-phosphate; CO; D-Glycerate; 2-Oxoadipate; D-Fructose 1,6-bisphosphate; Tyramine; Dimethylamine; Trimethylamine; Sulfoacetaldehyde; 2-Phospho-D-glycerate; Methanofuran; Coenzyme F420; Formylmethanofuran; O-Phospho-L-serine; S-Formylglutathione; N-Methyl-L-glutamate; Reduced coenzyme F420; Trimethylamine N-oxide; 5,6,7,8-Tetrahydromethanopterin; 5-Formyl-5,6,7,8-tetrahydromethanopterin; Methane; 3-Phosphonooxypyruvate; Coenzyme M; 2-(Methylthio)ethanesulfonate; 5,10-Methenyltetrahydromethanopterin; L-Malyl-CoA; 5,10-Methylenetetrahydromethanopterin; 5-Methyl-5,6,7,8-tetrahydromethanopterin; Coenzyme B; 5-Amino-6-(1-D-ribitylamino)uracil; Coenzyme M 7-mercaptoheptanoylthreonine-phosphate heterodisulfide; 3-Sulfopyruvate; D-arabino-Hex-3-ulose 6-phosphate; (2R)-O-Phospho-3-sulfolactate; (2R)-3-Sulfolactate; S-(Hydroxymethyl)glutathione; (R)-(Homo)2-citrate; 2-Oxopimelate; 2-Oxosuberate; 7-Oxoheptanoic acid; 7-Mercaptoheptanoic acid; 7-Mercaptoheptanoylthreonine; (-)-threo-Iso(homo)2-citrate; (R)-(Homo)3-citrate; (-)-threo-Iso(homo)3-citrate; 5-Methyl-H4SPT; Tetrahydrosarcinapterin; Coenzyme F420-3; Coenzyme F420-1; Coenzyme F420-0; 7,8-Didemethyl-8-hydroxy-5-deazariboflavin; (2S)-Lactyl-2-diphospho-5'-guanosine; (2S)-2-Phospholactate; cis-(Homo)2-aconitate; cis-(Homo)3-aconitate; gamma-Glutamyltyramine; (5-Formylfuran-3-yl)methyl phosphate; [5-(Aminomethyl)furan-3-yl]methyl phosphate; [5-(Aminomethyl)furan-3-yl]methyl diphosphate; (4-{4-[2-(gamma-L-Glutamylamino)ethyl]phenoxymethyl}furan-2-yl)methanamine; 5-Amino-5-(4-hydroxybenzyl)-6-(D-ribitylimino)-5,6-dihydrouracil; Dehydro coenzyme F420-0; Enolpyruvoyl-2-diphospho-5'-guanosine

Related pathways
Glycolysis / Gluconeogenesis; Pentose phosphate pathway; Glycine, serine and threonine metabolism; Lysine biosynthesis; Glyoxylate and dicarboxylate metabolism; Other carbon fixation pathways; Riboflavin metabolism; Folate biosynthesis; Nitrogen metabolism; Sulfur metabolism
